Hexose metabolism in Kosakonia oryziphila

Class: Carbohydrate metabolism. Proteins placed by automatic annotation (unreviewed entries).

Member: aldose 1-epimerase (EC 5.1.3.3). Genes: GA0061070_1003102 (A0A1C4A1N5)
  alpha-D-glucose = beta-D-glucose [RHEA:10264]
